One subsystem of EMBL GEMs Pseudothermotoga hypogea DSM 11164 NBRC 106472, a genome-scale metabolic model of Pseudothermotoga hypogea DSM 11164 NBRC 106472: 3 reactions and 3 genes.
The model file names no subsystems; reactions are grouped by the subsystem or pathway that their identifiers have in BiGG, VMH, KEGG or MetaCyc, so a group may be only a fragment of its pathway.

reaction | equation | compartment | EC | gene rule | PMID
Phenylacetate-CoA ligase (hydroxyphenylacetate) | ATP + Coenzyme A + 4-Hydroxyphenylacetate -> AMP + Diphosphate + 4 Hydroxyphenylacetyl CoA C29H42N7O18P3S | cytosol | 6.2.1.- | - | -
Pyridoxal-5-phosphate synthase | Glyceraldehyde 3-phosphate + L-Glutamine + Alpha-D-Ribose 5-phosphate -> L-Glutamate + H+ + 3 H2O + Phosphate + Pyridoxal 5'-phosphate | cytosol | - | WP_031503938.1 and WP_031503940.1 | -
Ornithine transacetylase | N2-Acetyl-L-ornithine + L-Glutamate <-> N-Acetyl-L-glutamate + Ornithine | cytosol | 2.3.1.35 | WP_031504930.1 | -

Subsystem: Amino Acid Metabolism